# Alanine, aspartate and glutamate metabolism - Corynebacterium atypicum
KEGG pathway cax00250
Organism: Corynebacterium atypicum (Prokaryotes > Bacteria > Actinomycetota > Corynebacterium)
Projected from a reference pathway through KEGG orthologs, so not all of it need apply to this organism.
Class: Metabolism > Amino acid metabolism

[GABA (gamma-Aminobutyrate) shunt (module M00027, partly present)]
(1) L-Glutamate => 4-Aminobutanoate. Reaction R00261. No gene is listed for this step.
(2) 4-Aminobutanoate <=> Succinate semialdehyde. 4-Aminobutanoate + 2-Oxoglutarate <=> Succinate semialdehyde + L-Glutamate (R01648, EC 2.6.1.19). Catalysed by 4-aminobutyrate aminotransferase / (S)-3-amino-2-methylpropionate transaminase / 5-aminovalerate transaminase: CATYP_07025.
(3) Succinate semialdehyde => Succinate. Succinate semialdehyde + NAD+ + H2O <=> Succinate + NADH + H+ (R00713, EC 1.2.1.16). Catalysed by succinate-semialdehyde dehydrogenase / glutarate-semialdehyde dehydrogenase: gabD2 (CATYP_00230), CATYP_02980, CATYP_07045. Alternatively: Succinate semialdehyde + NADP+ + H2O <=> Succinate + NADPH + H+ (R00714, EC 1.2.1.16, 1.2.1.79). Catalysed by succinate-semialdehyde dehydrogenase / glutarate-semialdehyde dehydrogenase: gabD2, CATYP_02980, CATYP_07045.

[Further reactions]
  L-Glutamate <=> Ammonia + 2-Oxoglutarate. L-Glutamate + NADP+ + H2O <=> 2-Oxoglutarate + Ammonia + NADPH + H+ (R00248, EC 1.4.1.4). Catalysed by glutamate dehydrogenase (NADP+): CATYP_03830.
  L-Glutamate => L-Glutamine. ATP + L-Glutamate + Ammonia <=> ADP + Orthophosphate + L-Glutamine (R00253, EC 6.3.1.2). Catalysed by glutamine synthetase: CATYP_07560, CATYP_07610.
  L-Glutamine => Ammonia + L-Glutamate. L-Glutamine + H2O <=> L-Glutamate + Ammonia (R00256, EC 3.5.1.2, 6.3.5.5). Catalysed by carbamoyl-phosphate synthase large subunit: carB (CATYP_04870); carbamoyl-phosphate synthase small subunit: CATYP_04865; phosphoribosylformylglycinamidine synthase subunit PurQ / glutaminase: CATYP_08840.
  L-Glutamine => Carbamoyl phosphate. 2 ATP + L-Glutamine + HCO3- + H2O <=> 2 ADP + Orthophosphate + L-Glutamate + Carbamoyl phosphate (R00575, EC 6.3.5.5). Catalysed by carbamoyl-phosphate synthase large subunit: carB; carbamoyl-phosphate synthase small subunit: CATYP_04865.
  L-Glutamine => D-Glucosamine 6-phosphate. L-Glutamine + D-Fructose 6-phosphate <=> L-Glutamate + D-Glucosamine 6-phosphate (R00768, EC 2.6.1.16). Catalysed by glutamine---fructose-6-phosphate transaminase (isomerizing): CATYP_02325.
  (S)-1-Pyrroline-5-carboxylate <=> L-Glutamate. (S)-1-Pyrroline-5-carboxylate + NAD+ + 2 H2O <=> L-Glutamate + NADH + H+ (R00707, EC 1.2.1.88). Catalysed by RHH-type transcriptional regulator, proline utilization regulon repressor / proline dehydrogenase / delta 1-pyrroline-5-carboxylate dehydrogenase: CATYP_09435.
  (S)-1-Pyrroline-5-carboxylate <=> L-Glutamate. (S)-1-Pyrroline-5-carboxylate + NADP+ + 2 H2O <=> L-Glutamate + NADPH + H+ (R00708, EC 1.2.1.88). Catalysed by RHH-type transcriptional regulator, proline utilization regulon repressor / proline dehydrogenase / delta 1-pyrroline-5-carboxylate dehydrogenase: CATYP_09435.
  L-Alanine <=> Pyruvate. L-Alanine + 2-Oxoglutarate <=> Pyruvate + L-Glutamate (R00258, EC 2.6.1.2). Catalysed by alanine-synthesizing transaminase: CATYP_09530.
  L-Alanine => Pyruvate. L-Alanine + Glyoxylate <=> Pyruvate + Glycine (R00369, EC 2.6.1.44). Catalysed by alanine-glyoxylate transaminase / serine-glyoxylate transaminase / serine-pyruvate transaminase: CATYP_05085.
  L-Asparagine => L-Aspartate. L-Asparagine + H2O <=> L-Aspartate + Ammonia (R00485, EC 3.5.1.1). Catalysed by L-asparaginase: CATYP_02990.
  L-Aspartate <=> L-Asparagine. ATP + L-Aspartate + L-Glutamine + H2O <=> AMP + Diphosphate + L-Asparagine + L-Glutamate (R00578, EC 6.3.5.4). Catalysed by asparagine synthase (glutamine-hydrolysing): CATYP_07485.
  L-Aspartate => N6-(1,2-Dicarboxyethyl)-AMP. GTP + IMP + L-Aspartate <=> GDP + Orthophosphate + N6-(1,2-Dicarboxyethyl)-AMP (R01135, EC 6.3.4.4). Catalysed by adenylosuccinate synthase: CATYP_09315.
  N6-(1,2-Dicarboxyethyl)-AMP => Fumarate. N6-(1,2-Dicarboxyethyl)-AMP <=> Fumarate + AMP (R01083, EC 4.3.2.2). Catalysed by adenylosuccinate lyase: CATYP_08865.
  L-Aspartate => N-Carbamoyl-L-aspartate. Carbamoyl phosphate + L-Aspartate <=> Orthophosphate + N-Carbamoyl-L-aspartate (R01397, EC 2.1.3.2). Catalysed by aspartate carbamoyltransferase catalytic subunit: CATYP_04855.
  L-Aspartate => N-(L-Arginino)succinate. ATP + L-Citrulline + L-Aspartate <=> AMP + Diphosphate + N-(L-Arginino)succinate (R01954, EC 6.3.4.5). Catalysed by argininosuccinate synthase: CATYP_05720.
  N-(L-Arginino)succinate => Fumarate. N-(L-Arginino)succinate <=> Fumarate + L-Arginine (R01086, EC 4.3.2.1). Catalysed by argininosuccinate lyase: CATYP_05715.
